Organism: Microbispora triticiradicis. Proteins placed by automatic annotation (unreviewed entries).

Sub-pathway: D-glyceraldehyde 3-phosphate and beta-D-fructose 6-phosphate from D-ribose 5-phosphate and D-xylulose 5-phosphate (non-oxidative stage)
Step 2 of 3: transaldolase (EC 2.2.1.2). Genes: tal (FED44_16530, A0A5R8Z2S0)
  D-sedoheptulose 7-phosphate + D-glyceraldehyde 3-phosphate = D-erythrose 4-phosphate + beta-D-fructose 6-phosphate [RHEA:17053]

Sub-pathway: D-ribulose 5-phosphate from D-glucose 6-phosphate (oxidative stage)
Step 1 of 3: glucose-6-phosphate dehydrogenase (NADP(+)) (EC 1.1.1.49); glucose-6-phosphate dehydrogenase [NAD(P)(+)] (EC 1.1.1.363). Genes: zwf (FED44_16540, A0A5R8Z301)
  D-glucose 6-phosphate + NADP(+) = 6-phospho-D-glucono-1,5-lactone + NADPH + H(+) [RHEA:15841]
Step 2 of 3: 6-phosphogluconolactonase (EC 3.1.1.31). Genes: pgl (FED44_16550, A0A5R8Z400)
  6-phospho-D-glucono-1,5-lactone + H2O = 6-phospho-D-gluconate + H(+) [RHEA:12556]
Step 3 of 3: phosphogluconate dehydrogenase (NADP(+)-dependent, decarboxylating) (EC 1.1.1.44). Genes: gndA (FED44_07210, A0A5R8ZFT0)
  6-phospho-D-gluconate + NADP(+) = D-ribulose 5-phosphate + CO2 + NADPH [RHEA:10116]

Pathway: pentose phosphate pathway (carbohydrate degradation) in Microbispora triticiradicis.
